Threonine and Lysine Metabolism in Chryseobacterium indologenes CI 885
Subsystem of EMBL GEMs Chryseobacterium indologenes CI 885, a genome-scale metabolic model of Chryseobacterium indologenes CI 885. It holds 11 reactions and 12 genes.
The model file names no subsystems; reactions are grouped by the subsystem or pathway that their identifiers have in BiGG, VMH, KEGG or MetaCyc, so a group may be only a fragment of its pathway.

- L-Aspartate + ATP <=> 4-Phospho-L-aspartate + ADP in the cytosol. Aspartate kinase (EC 2.7.2.4), encoded by WP_062696809.1 or WP_062700937.1.
- L-Aspartate 4-semialdehyde + NADP+ + Phosphate <=> 4-Phospho-L-aspartate + H+ + NADPH in the cytosol. Aspartate-semialdehyde dehydrogenase (EC 1.2.1.11), encoded by WP_062698080.1.
- L-Allo-threonine + NADP+ <=> L-2-Amino-3-oxobutanoate + H+ + NADPH in the cytosol. L-allo-threonine dehydrogenase (EC 1.1.1.381), encoded by WP_062700503.1.
- L-Homoserine + NADP+ <=> L-Aspartate 4-semialdehyde + H+ + NADPH in the cytosol. Homoserine dehydrogenase (NADPH) (EC 1.1.1.3), encoded by WP_062700937.1.
- L-Aspartate 4-semialdehyde + Pyruvate => 2,3-Dihydrodipicolinate + H+ + 2 H2O in the cytosol. Dihydrodipicolinate synthase, encoded by WP_062699619.1 or WP_062701314.1.
- 2,3-Dihydrodipicolinate + H+ + NADPH => NADP+ + 2,3,4,5-Tetrahydrodipicolinate in the cytosol. Dihydrodipicolinate reductase (NADPH) (EC 1.3.1.26), encoded by WP_062702733.1.
- H2O + Succinyl-CoA + 2,3,4,5-Tetrahydrodipicolinate => CoA + N-Succinyl-2-L-amino-6-oxoheptanedioate in the cytosol. Tetrahydrodipicolinate succinylase (EC 2.3.1.117), encoded by WP_062699734.1.
- 2-Oxoglutarate + N-Succinyl-LL-2,6-diaminoheptanedioate <=> L-Glutamate + N-Succinyl-2-L-amino-6-oxoheptanedioate in the cytosol. Succinyldiaminopimelate transaminase (EC 2.6.1.17), no gene assigned.
- H2O + N-Succinyl-LL-2,6-diaminoheptanedioate => LL-2,6-Diaminoheptanedioate + Succinate in the cytosol. Succinyl-diaminopimelate desuccinylase (EC 3.5.1.18), encoded by WP_062697249.1 or WP_062701014.1.
- LL-2,6-Diaminoheptanedioate <=> Meso-2,6-Diaminoheptanedioate in the cytosol. Diaminopimelate epimerase (EC 5.1.1.7), encoded by WP_062697177.1.
- Meso-2,6-Diaminoheptanedioate + H+ => CO2 + L-Lysine in the cytosol. Diaminopimelate decarboxylase (EC 4.1.1.20), encoded by WP_062698855.1.